Protein translocation > nucleus > nucleocytoplasmic transport > cargo receptor activities > import karyopherin (IMB5)
Sequoiadendron giganteum, MapMan bin assignment (PLAZA 5.0)

Identifier: 23.5.1.2.6
Parent bin: Protein translocation > nucleus > nucleocytoplasmic transport > cargo receptor activities

Genes assigned to this bin (3):
- SEGI_02691
- SEGI_13623
- SEGI_15773
